RNA processing > RNA modification > tRNA methylation > TRM6-TRM61 tRNA adenosine-methyltransferase complex > component TRM61
Allium sativum, MapMan bin assignment (PLAZA 5.0)

Identifier: 16.5.7.1.1
Parent bin: RNA processing > RNA modification > tRNA methylation > TRM6-TRM61 tRNA adenosine-methyltransferase complex

Genes assigned to this bin (1):
- Asa2G04655
